1,6-anhydro-N-acetylmuramate degradation in Neisseria lactamica

Class: Amino-sugar metabolism. Proteins placed by automatic annotation (unreviewed entries).

Member: anhydro-N-acetylmuramic acid kinase (EC 2.7.1.170). Genes: anmK (NCTC10616_01405, A0A378VNP6)
  1,6-anhydro-N-acetyl-beta-muramate + ATP + H2O = N-acetyl-D-muramate 6-phosphate + ADP + H(+) [RHEA:24952]
